USP28
Organism: Homo sapiens
Evidence: text mining, prediction, high-throughput screens or automatic expansion of pathway diagrams; not curated as such by hand
Identifier: Q96RU2
Protein name: Ubiquitin carboxyl-terminal hydrolase 28

Text-mined or predicted regulation:
Transcription factors without a cited paper, each regulates transcription of USP28: CEBPA, E2F4, FOS, HNF4A, STAT1, TFAP2C [PAZAR, DoRothEA confidence D]; CTCF [ARACNe-GTEx, PAZAR, DoRothEA confidence D]; EGR1 [HOCOMOCO, PAZAR, DoRothEA confidence C]; KLF3 [ReMap, DoRothEA confidence D]; MITF [HOCOMOCO, JASPAR, PAZAR, DoRothEA confidence C]